A KEGG organism pathway
Organism: Candidatus Paracaedimonas acanthamoebae (Prokaryotes > Bacteria > Alphaproteobacteria > Paracaedimonas)
Projected from a reference pathway through KEGG orthologs, so not all of it need apply to this organism.

Reactions:
- L-Glutamate <=> Ammonia + 2-Oxoglutarate. L-Glutamate + NAD+ + H2O <=> 2-Oxoglutarate + Ammonia + NADH + H+ (R00243, EC 1.4.1.2). Catalysed by glutamate dehydrogenase: IM40_03270.
- L-Glutamine => D-Glucosamine 6-phosphate. L-Glutamine + D-Fructose 6-phosphate <=> L-Glutamate + D-Glucosamine 6-phosphate (R00768, EC 2.6.1.16). Catalysed by glutamine---fructose-6-phosphate transaminase (isomerizing): IM40_04905.
- Pyruvate => L-Alanine. L-Alanine + NAD+ + H2O <=> Pyruvate + Ammonia + NADH + H+ (R00396, EC 1.4.1.1). Catalysed by alanine dehydrogenase: IM40_07530.
- L-Aspartate <=> Oxaloacetate. L-Aspartate + 2-Oxoglutarate <=> Oxaloacetate + L-Glutamate (R00355, EC 2.6.1.1). Catalysed by aspartate aminotransferase: IM40_08660.
- L-Aspartate <=> D-Aspartate (R00491, EC 5.1.1.13). Catalysed by aspartate racemase: IM40_04335, IM40_08885.
- L-Aspartate <=> L-Asparagine. ATP + L-Aspartate + L-Glutamine + H2O <=> AMP + Diphosphate + L-Asparagine + L-Glutamate (R00578, EC 6.3.5.4). Catalysed by asparagine synthase (glutamine-hydrolysing): IM40_00090, IM40_00140, IM40_04770.

This pathway is Alanine, aspartate and glutamate metabolism - Candidatus Paracaedimonas acanthamoebae.
KEGG pathway caq00250
Class: Metabolism > Amino acid metabolism
